A KEGG organism pathway
Organism: Marivirga harenae (Prokaryotes > Bacteria > Bacteroidota > Marivirga)
Derived from the reference map by orthology, which does not show that the pathway is active here.

Reactions:
* Cyclohexane-1-carboxylate => trans-4-Hydroxycyclohexanecarboxylate. Cyclohexane-1-carboxylate + 2 Reduced ferredoxin + Oxygen + 2 H+ <=> trans-4-Hydroxycyclohexanecarboxylate + 2 Oxidized ferredoxin + H2O (R13327, EC 1.14.15.40). Catalysed by ferredoxin, 2Fe-2S: Q3Y49_01325, Q3Y49_05710.
* Catechol => 2-Hydroxymuconate semialdehyde. Catechol + Oxygen <=> 2-Hydroxymuconate semialdehyde (R00816, EC 1.13.11.2). Catalysed by catechol 2,3-dioxygenase: Q3Y49_08225.
* 4-Hydroxy-2-oxopentanoate => Acetaldehyde + Pyruvate. Acetaldehyde + Pyruvate <=> 4-Hydroxy-2-oxopentanoate (R00750, EC 4.1.3.39). Catalysed by 4-hydroxy 2-oxovalerate aldolase: Q3Y49_14255.
* 2-Hydroxymuconate semialdehyde => 2-Hydroxymuconate. 2-Hydroxymuconate semialdehyde + NAD+ + H2O <=> 2-Hydroxymuconate + NADH + H+ (R02762, EC 1.2.1.85). Catalysed by aminomuconate-semialdehyde/2-hydroxymuconate-6-semialdehyde dehydrogenase: Q3Y49_07345.
* 3-Oxoadipyl-CoA => Succinyl-CoA + Acetyl-CoA. Succinyl-CoA + Acetyl-CoA <=> CoA + 3-Oxoadipyl-CoA (R00829, EC 2.3.1.16). Catalysed by acetyl-CoA acyltransferase: Q3Y49_02310.
* 3-Hydroxypimeloyl-CoA => 3-Oxopimeloyl-CoA. 3-Hydroxypimeloyl-CoA + NAD+ <=> 3-Oxopimeloyl-CoA + NADH + H+ (R05305, EC 1.1.1.35). Catalysed by 3-hydroxyacyl-CoA dehydrogenase: Q3Y49_02320.
* 3-Oxopimeloyl-CoA => Glutaryl-CoA. 3-Oxopimeloyl-CoA + CoA <=> Glutaryl-CoA + Acetyl-CoA (R05586, EC 2.3.1.16). Catalysed by acetyl-CoA acyltransferase: Q3Y49_02310.
* Glutaryl-CoA => Crotonoyl-CoA. Glutaryl-CoA + Electron-transferring flavoprotein <=> Crotonoyl-CoA + Reduced electron-transferring flavoprotein + CO2 (R02488, EC 1.3.8.6). Catalysed by glutaryl-CoA dehydrogenase: Q3Y49_11485.
* Crotonoyl-CoA => (S)-3-Hydroxybutanoyl-CoA. (S)-3-Hydroxybutanoyl-CoA <=> Crotonoyl-CoA + H2O (R03026, EC 4.2.1.17). Catalysed by enoyl-CoA hydratase: Q3Y49_11780.
* (S)-3-Hydroxybutanoyl-CoA => Acetoacetyl-CoA. (S)-3-Hydroxybutanoyl-CoA + NADP+ <=> Acetoacetyl-CoA + NADPH + H+ (R01976, EC 1.1.1.157). Catalysed by 3-hydroxybutyryl-CoA dehydrogenase: Q3Y49_05005, Q3Y49_05570, Q3Y49_13450.
* Acetoacetyl-CoA => Acetyl-CoA. 2 Acetyl-CoA <=> CoA + Acetoacetyl-CoA (R00238, EC 2.3.1.16, 2.3.1.9). Catalysed by acetyl-CoA C-acetyltransferase: Q3Y49_00860, Q3Y49_05105; acetyl-CoA acyltransferase: Q3Y49_02310.
* 3-Sulfocatechol => 2-Hydroxymuconate. 3-Sulfocatechol + Oxygen + H2O <=> 2-Hydroxymuconate + Sulfite (R07795, EC 1.13.11.2). Catalysed by catechol 2,3-dioxygenase: Q3Y49_08225.

Compounds on the reference map, across all species:
Pyruvate; Acetyl-CoA; Oxaloacetate; Acetaldehyde; Catechol; Succinyl-CoA; Phenol; 4-Hydroxybenzoate; Benzoate; 2,3-Dihydroxybenzoate; 3,4-Dihydroxybenzoate; Acetoacetyl-CoA; Benzoyl-CoA; Glutaryl-CoA; Hydroquinone; 3-Hydroxybenzoate; 2-Hydroxy-2,4-pentadienoate; 2,5-Dihydroxybenzoate; 2-Hydroxymuconate semialdehyde; 3-Oxoadipate; Crotonoyl-CoA; Pimeloyl-CoA; (S)-3-Hydroxybutanoyl-CoA; 3-Carboxy-cis,cis-muconate; 2-Carboxy-2,5-dihydro-5-oxofuran-2-acetate; Benzene; Resorcinol; 2-Maleylacetate; 3-Oxoadipyl-CoA; Glutaconyl-1-CoA; cis,cis-Muconate; 2-Hydroxymuconate; 4-Methoxybenzoate; Benzene-1,2,4-triol; 4-Hydroxybenzoyl-CoA; gamma-Oxalocrotonate; 2-Oxo-2,3-dihydrofuran-5-acetate; 4-Hydroxy-2-oxopentanoate; 2-Pyrone-4,6-dicarboxylate; 3-Hydroxy-cis,cis-muconate; 4-Oxocyclohexanecarboxylate; cis-1,2-Dihydrobenzene-1,2-diol; 4-Carboxy-4-hydroxy-2-oxoadipate; (1E,3E)-4-Hydroxybuta-1,3-diene-1,2,4-tricarboxylate; trans-4-Hydroxycyclohexanecarboxylate; (1E)-4-Oxobut-1-ene-1,2,4-tricarboxylate; 3-Carboxy-2-hydroxymuconate semialdehyde; 4-Carboxy-2-hydroxymuconate semialdehyde; 3-Carboxy-2,5-dihydro-5-oxofuran-2-acetate; 2-Hydroxy-2-hydropyrone-4,6-dicarboxylate; Parapyruvate; 4-Methylene-2-oxoglutarate; (1R,6S)-1,6-Dihydroxycyclohexa-2,4-diene-1-carboxylate; Cyclohexa-1,5-diene-1-carbonyl-CoA; 2-Aminobenzenesulfonate; 3-Sulfocatechol; 3-Hydroxypimeloyl-CoA; 3-Oxopimeloyl-CoA; 6-Carboxyhex-2-enoyl-CoA; 6-Hydroxycyclohex-1-ene-1-carbonyl-CoA; Cyclohexa-2,5-diene-1-carbonyl-CoA; Cyclohexa-1,4-diene-1-carbonyl-CoA; Cyclohex-1-ene-1-carbonyl-CoA; 2-Hydroxycyclohexane-1-carbonyl-CoA; 2-Oxocyclohexane-1-carbonyl-CoA; 6-Oxocyclohex-1-ene-1-carbonyl-CoA; Cyclohexane-1-carboxylate; Cyclohexane-1-carbonyl-CoA; 5-Carboxy-2-pentenoyl-CoA; (S)-5-Oxo-2,5-dihydrofuran-2-acetate; 3,4-Didehydroadipyl-CoA; 3,4-Didehydroadipyl-CoA semialdehyde; 2,3-Epoxy-2,3-dihydrobenzoyl-CoA; 2,6-Dihydroxybenzoate; cis-4-Hydroxycyclohexane-1-carboxylate; 4-Oxocyclohex-2-ene-1-carboxylate; 4-Oxocyclohex-2,5-dienecarboxylate

Name of this pathway: Benzoate degradation - Marivirga harenae
KEGG pathway mhaa00362
Class: Metabolism > Xenobiotics biodegradation and metabolism

Related pathways:
* Glycolysis / Gluconeogenesis; Citrate cycle (TCA cycle); Tyrosine metabolism; Phenylalanine metabolism; Chlorocyclohexane and chlorobenzene degradation; Aminobenzoate degradation; Folate biosynthesis
